Thiamine diphosphate biosynthesis in Liquorilactobacillus aquaticus DSM 21051

Class: Cofactor biosynthesis. Proteins placed by automatic annotation (unreviewed entries).

Member: tRNA uracil 4-sulfurtransferase (EC 2.8.1.4). Genes: thiI (FC19_GL001577, A0A0R2D0N8)
  [ThiI sulfur-carrier protein]-S-sulfanyl-L-cysteine + a uridine in tRNA + 2 reduced [2Fe-2S]-[ferredoxin] + ATP + H(+) = [ThiI sulfur-carrier protein]-L-cysteine + a 4-thiouridine in tRNA + 2 oxidized [2Fe-2S]-[ferredoxin] + AMP + diphosphate [RHEA:24176]
  [ThiS sulfur-carrier protein]-C-terminal Gly-Gly-AMP + S-sulfanyl-L-cysteinyl-[cysteine desulfurase] + AH2 = [ThiS sulfur-carrier protein]-C-terminal-Gly-aminoethanethioate + L-cysteinyl-[cysteine desulfurase] + A + AMP + 2 H(+) [RHEA:43340]
